One subsystem of AGORA2 Lactobacillus casei ERR2221303, a genome-scale metabolic model of Lactobacillus casei ERR2221303, version 2.01: 13 reactions and 11 genes.
Reactions are grouped by the subsystem they have in other AGORA2 strains.

1. Methyltransferase, EC 2.1.1.-
   5 Methyltetrahydropteroyltri L glutamate + S-Adenosyl-L-homocysteine + H+ ⇌ S-Adenosyl-L-methionine + Tetrahydropteroyltri L glutamate  (cytoplasm)
   Genes: ERR2221303.contigs.RAST.CDS.2932

2. S-adenosylhomocysteine nucleosidase reversible, EC 3.2.2.9
   S-Adenosyl-L-homocysteine + H2O ⇌ Adenine + S-Ribosyl-L-homocysteine  (cytoplasm)
   Genes: ERR2221303.contigs.RAST.CDS.2214 and ERR2221303.contigs.RAST.CDS.2214

3. S-ribosylhomocysteine cleavage enzyme, EC 4.4.1.21
   S-Ribosyl-L-homocysteine → 4,5-dihydroxy-2,3-pentanedione + L-homocysteine  (cytoplasm)
   Genes: ERR2221303.contigs.RAST.CDS.3106

4. 5 methyltetrahydropteroyltriglutamate homocysteine S methyltransferase, EC 2.1.1.14
   5 Methyltetrahydropteroyltri L glutamate + L-homocysteine → L-methionine + Tetrahydropteroyltri L glutamate  (cytoplasm)
   Genes: ERR2221303.contigs.RAST.CDS.2932

5. Methionine Adenosyltransferase, EC 2.5.1.6
   ATP + H2O + L-methionine → S-Adenosyl-L-methionine + phosphate + Diphosphate  (cytoplasm)
   Genes: ERR2221303.contigs.RAST.CDS.154

6. L-methionine-S-oxide reductase, reversible, EC 1.8.4.13, 1.8.4.14
   L-Methionine Sulfoxide + Reduced thioredoxin ⇌ H2O + L-methionine + Oxidized thioredoxin  (cytoplasm)
   Genes: ERR2221303.contigs.RAST.CDS.1072

7. cysteine synthase (Thiosulfate), EC 2.5.1.47
   O-Acetyl-L-serine + Reduced thioredoxin + thiosulfate(2-) ⇌ Acetate + L-cysteine + H+ + Sulfite + Oxidized thioredoxin  (cytoplasm)
   Genes: ERR2221303.contigs.RAST.CDS.319

8. Cysteine Desulfhydrase, EC 4.4.1.1
   L-cysteine + H2O → Hydrogen sulfide + Ammonium + Pyruvate  (cytoplasm)
   Genes: ERR2221303.contigs.RAST.CDS.2910 or ERR2221303.contigs.RAST.CDS.2513

9. cysteine synthase, EC 2.5.1.47
   O-Acetyl-L-serine + Hydrogen sulfide → Acetate + L-cysteine + H+  (cytoplasm)
   Genes: ERR2221303.contigs.RAST.CDS.319

10. Cystathionine G-Lyase, EC 4.4.1.1
   L-cystathionine + H2O → 2-Oxobutanoate + L-cysteine + Ammonium  (cytoplasm)
   Genes: ERR2221303.contigs.RAST.CDS.2910

11. cystathionine b-lyase, EC 4.4.1.8
   L-cystathionine + H2O → L-homocysteine + Ammonium + Pyruvate  (cytoplasm)
   Genes: ERR2221303.contigs.RAST.CDS.2513

12. homoserine O-succinyltransferase, EC 2.3.1.46
   L-homoserine + Succinyl-CoA → CoA + O-Succinyl-L-homoserine  (cytoplasm)
   Genes: ERR2221303.contigs.RAST.CDS.320

13. L-Serine Ammonia-Lyase Ec:4.3.1.17
   L-serine → Ammonium + Pyruvate  (cytoplasm)
   Genes: ERR2221303.contigs.RAST.CDS.1075 and ERR2221303.contigs.RAST.CDS.1074

Subsystem: Methionine and cysteine metabolism